MapMan bin: Chromatin organisation > histone chaperone activities > histone chaperone (NASP)
Species: Cardamine hirsuta
Database: MapMan bin assignment (PLAZA 5.0)
Identifier: 12.2.5
Parent bin: Chromatin organisation > histone chaperone activities

Genes assigned to this bin (1):
- CARHR245290
